Organism: Homo sapiens
Modification: phosphorylation
Evidence: text mining, prediction, high-throughput screens or automatic expansion of pathway diagrams; not curated as such by hand; the effect may be indirect

Proteins and sites reported downstream:
1. NEDD4L: Ser328 [REACH, Sparser; PMID 24920754]
2. SLC12A5: Thr929 [REACH; PMID 24139641]; Thr1030 [REACH; PMID 24139641]

Upstream protein: WNK3
Protein name: Serine/threonine-protein kinase WNK3